Organism: Aquilegia coerulea
Source: AcoeruleaCyc enzyme list, placed on PMN pathways by enzyme name (computationally predicted pathway/genome database)

Steps:
1. H+ + trans-cinnamate + dioxygen + NADPH => H2O + NADP+ + 2-coumarate (EC 1.14.13.14)
   no enzyme is linked to this step in the database
2. UDP-α-D-glucose + 2-coumarate => H+ + trans-β-D-glucosyl-2-hydroxycinnamate + UDP (EC 2.4.1.114)
   enzyme: o-coumarate glucosyltransferase, encoded by Aqcoe6G133100, Aqcoe6G132900, Aqcoe6G133000, Aqcoe3G295500, Aqcoe7G280800, Aqcoe7G255000
3. trans-β-D-glucosyl-2-hydroxycinnamate => cis-β-D-glucosyl-2-hydroxycinnamate (EC 5.2.1)
   no enzyme is linked to this step in the database
4. cis-β-D-glucosyl-2-hydroxycinnamate + H2O => coumarinate + D-glucopyranose (EC 3.2.1.21)
   no enzyme is linked to this step in the database
5. H+ + coumarinate => coumarin + H2O (spontaneous)

Genes (6): Aqcoe6G133100, Aqcoe6G132900, Aqcoe6G133000, Aqcoe3G295500, Aqcoe7G280800, Aqcoe7G255000

Pathway name: coumarin biosynthesis (via 2-coumarate)

Identifier: PWY-5176
Pathway class: Coumarins Biosynthesis
Linked pathways: trans-cinnamate -> phenylpropanoid biosynthesis, initial reactions
Evidence in the reference record: experimental
References: PMID 15579073, 16472213, 15579072, 4153528, 13917373, 16661155, 14458750, 13753452, 5921806, 16656000, 5836500, 16662108, 13673026

Summary (from the reference record of this pathway):
ARACYC The presence of this pathway in Arabidopsis has been inferred based on the observation of o- and p-coumarate in Arabidopsis metabolite profilies (Sumner, personal communication). METACYC General background: A widespread group of phenolics in plants termed coumarins constitute lactones of phenylpropanoids with a 2H-benzopyran-2-one nucleus. At least 1000 natural occurring coumarins, among them about 300 simple coumarins have been found in many families of higher plants with an especially high number of structural variations encountered in the Apiaceae. The biosynthesis of the simplest member described in this pathway, i.e. coumarin represents both the specific compound and serves as an eponym of the entire compound class. Coumarin belongs to the most common coumarins in plants. The numerous pharmacological and physiological effects of coumarin and its more complex derivatives such as the furanocoumarins and prenylated coumarins have drawn significant interest of researchers across different scientific areas. Coumarins are known to exhibit anti-inflammatory as well as antioxidant activities and often serve as model compounds for synthetic drugs [PMID 15579073] [PMID 16472213]. Moreover, extensive research into their pharmacological and therapeutic properties for many years has resulted in the acknowledgment of their therapeutic role in the treatment of cancer [PMID 15579072]. About the pathway: In contrast to most of the coumarins, which are biosynthesized through 4-coumaric acid and umbelliferone, the formation of coumarin occurs via 2-coumaric acid [PMID 4153528]. In general phenylalanine and trans-cinnamic acid are considered the precursor for the coumarin biosynthesis but Stoker [PMID 13917373] also reported the formation of coumarin from cis-cinnamic acid. Although free coumarin is found in small amounts in plants their β-glucoside(s) is the predominant accumulating compound. The corresponding glucosyltransferase has been partially purified from and characterized in Melilotus alba [PMID 16661155]. Interestingly, the formed trans-2-coumarate β-D-glucoside was not accepted as substrate for the subsequent β-glucosidase reaction. The enzyme only catalyzed the cis-isomer, i.e. coumarinic acid β-D-glucoside (also referred to as bound coumarin - [PMID 14458750]) forming coumarinate [PMID 13753452]. The way the isomerization occurs is not entirely resolved. While there is strong evidence that the trans-cis isomerization occurs spontaneously by means of UV-light [PMID 5921806] [PMID 16656000] the existence of a light-induced isomerase enzyme system has not been ruled out. Stoker [PMID 5836500] presented evidence for the involvement of an isomerase system in this process and found that plants kept in daylight or in the dark did not significantly differ with regard to the amount of coumarin. The last step of the pathway is the spontaneous lactonization of coumarinate forming coumarin. The typical 'hay' smell of coumarin is only found when plants are wounded. It has been established that the glucosylated coumarins accumulate in the vacuole while the β-glucosidase is located to the extraplasmatic space [PMID 16662108]. Hence, the physical contact of the enzyme and its substrate (coumarin glucosides) only occurs after the breakup of the cell and its organelles. Coumarin itself is not a dead end product but is rather readily further metabolized [PMID 13673026].
